Clusters of the STRING functional association network
Organism: Rosa chinensis
Each line gives the genes, then the name.

A0A2P6P2B5, A0A2P6P4Q5, A0A2P6Q338, A0A2P6Q8N7, A0A2P6QLD1, A0A2P6QLK4, A0A2P6R1S3, A0A2P6S4X2, A0A2P6SIJ6, A0A2P6SIL9, A0A2P6SMY0 -> Mixed, incl. Lipid hydroxylation, and Anther wall tapetum development
A0A2P6Q338, A0A2P6QLD1, A0A2P6QLK4, A0A2P6R1S3, A0A2P6SIJ6, A0A2P6SIL9 -> Mixed, incl. Lipid hydroxylation, and Polyketide metabolic process
A0A2P6PR50, A0A2P6QHP7, A0A2P6QHQ0, A0A2P6QYB8, A0A2P6R8J2 -> Exonuclease V, and TOG domain
A0A2P6PI20, A0A2P6Q774, A0A2P6QGZ6, A0A2P6R263, A0A2P6SEG3 -> Chaperonin Cpn60/GroEL, and GroES chaperonin family
A0A2P6PAJ2, A0A2P6PQ72, A0A2P6PQ82, A0A2P6Q1N2, A0A2P6Q1U8, A0A2P6QHA8, A0A2P6QKI6, A0A2P6QPZ2, A0A2P6QQ07, A0A2P6QRZ0, A0A2P6QSL9, A0A2P6QSM1, A0A2P6RRP5, A0A2P6RXU5, A0A2P6SG67, A0A2P6SIJ4, A0A2P6SLM2, A0A2P6SMJ5, A0A2P6SML0, A0A2P6SMM8 -> Plant self-incompatibility S1, and Sporopollenin biosynthetic process
A0A2P6PAJ2, A0A2P6PQ72, A0A2P6PQ82, A0A2P6Q1N2, A0A2P6Q1U8, A0A2P6QHA8, A0A2P6QRZ0, A0A2P6RRP5, A0A2P6RXU5, A0A2P6SG67, A0A2P6SIJ4, A0A2P6SLM2, A0A2P6SMJ5, A0A2P6SML0, A0A2P6SMM8 -> Mixed, incl. Sporopollenin biosynthetic process, and Plant self-incompatibility S1
A0A2P6PAJ2, A0A2P6PQ72, A0A2P6PQ82, A0A2P6RRP5, A0A2P6RXU5, A0A2P6SG67, A0A2P6SIJ4, A0A2P6SLM2, A0A2P6SMJ5, A0A2P6SMM8 -> Sporopollenin biosynthetic process, and Strictosidine synthase
A0A2P6PQ72, A0A2P6RRP5, A0A2P6SIJ4, A0A2P6SMJ5, A0A2P6SMM8 -> Sporopollenin biosynthetic process, and Response to arsenic-containing substance
A0A2P6P262, A0A2P6P2C7, A0A2P6P5T1, A0A2P6P5T7, A0A2P6PBQ7, A0A2P6PCW6, A0A2P6PQ16, A0A2P6PQC7, A0A2P6PX53, A0A2P6Q3Q1, A0A2P6Q939, A0A2P6QLM2, A0A2P6QM63, A0A2P6QM71, A0A2P6QM78, A0A2P6QM93, A0A2P6QSA2, A0A2P6QTU4, A0A2P6R113, A0A2P6R1B8, A0A2P6R1W2, A0A2P6R1W9, A0A2P6RC17, A0A2P6RHA2, A0A2P6RUM1, A0A2P6RY85, A0A2P6S2N1, A0A2P6S371, A0A2P6S529 -> Mixed, incl. Cupin-like domain 8, and Multiple myeloma tumor-associated
A0A2P6P262, A0A2P6P2C7, A0A2P6P5T1, A0A2P6P5T7, A0A2P6PBQ7, A0A2P6PCW6, A0A2P6PX53, A0A2P6Q939, A0A2P6QLM2, A0A2P6QM63, A0A2P6QM71, A0A2P6QM78, A0A2P6QM93, A0A2P6QSA2, A0A2P6RC17, A0A2P6RY85, A0A2P6S529 -> Mixed, incl. Cupin-like domain 8, and Histone H3-K4 demethylation
A0A2P6P5T1, A0A2P6PCW6, A0A2P6PX53, A0A2P6Q939, A0A2P6QLM2, A0A2P6QM63, A0A2P6QM71, A0A2P6QM78, A0A2P6QM93, A0A2P6QSA2, A0A2P6RC17 -> Cupin-like domain 8, and Histone H3-K4 demethylation
A0A2P6P5T1, A0A2P6Q939, A0A2P6QM78, A0A2P6QM93, A0A2P6QSA2 -> Cupin-like domain 8
A0A2P6P262, A0A2P6P2C7, A0A2P6P5T7, A0A2P6RY85, A0A2P6S529 -> Mixed, incl. Regulation of iron ion transport, and IQ domain-containing protein IQM
A0A2P6PQ16, A0A2P6Q3Q1, A0A2P6QTU4, A0A2P6R113, A0A2P6R1B8, A0A2P6R1W2, A0A2P6R1W9, A0A2P6S371 -> Mixed, incl. S1/P1 Nuclease, and Saf4/Yju2 protein
A0A2P6P4A6, A0A2P6PDA2, A0A2P6PFY8, A0A2P6PLE3, A0A2P6PS92, A0A2P6PWG6, A0A2P6PYC8, A0A2P6PYU2, A0A2P6Q1F5, A0A2P6Q5T2, A0A2P6Q6C7, A0A2P6Q6I6, A0A2P6QEL1, A0A2P6QEL8, A0A2P6QEV7, A0A2P6QK02, A0A2P6QV83, A0A2P6QWN0, A0A2P6QWN8, A0A2P6R1T9, A0A2P6R3K6, A0A2P6R401, A0A2P6R943, A0A2P6RCJ2, A0A2P6RCJ3, A0A2P6RGH2, A0A2P6RM00, A0A2P6RNV3, A0A2P6RPB5, A0A2P6RPR8, A0A2P6RPY4, A0A2P6RS67, A0A2P6RYH2, A0A2P6SA15, A0A2P6SKK7, A0A2P6SNW8 -> Mixed, incl. E3 ubiquitin-protein ligase PUB22/23/24-like, and Methyltransferase (Class A)
A0A2P6PDA2, A0A2P6PWG6, A0A2P6PYC8, A0A2P6Q1F5, A0A2P6Q5T2, A0A2P6Q6C7, A0A2P6QEL8, A0A2P6QEV7, A0A2P6QK02, A0A2P6QV83, A0A2P6QWN0, A0A2P6QWN8, A0A2P6R1T9, A0A2P6R943, A0A2P6RCJ2, A0A2P6RCJ3, A0A2P6RM00, A0A2P6RNV3, A0A2P6RPB5, A0A2P6RPR8, A0A2P6RYH2, A0A2P6SNW8 -> Mixed, incl. Branched-chain amino acid transmembrane transporter activity, and Regulation of TP53 Degradation
A0A2P6PDA2, A0A2P6PYC8, A0A2P6Q5T2, A0A2P6QEL8, A0A2P6QEV7, A0A2P6QK02, A0A2P6QV83, A0A2P6QWN0, A0A2P6QWN8, A0A2P6R1T9, A0A2P6R943, A0A2P6RCJ2, A0A2P6RCJ3, A0A2P6RNV3, A0A2P6SNW8 -> Mixed, incl. Regulation of TP53 Degradation, and E3 ubiquitin-protein ligase PUB22/23/24-like
A0A2P6QK02, A0A2P6QV83, A0A2P6R943, A0A2P6RCJ3, A0A2P6SNW8 -> Domain of unknown function (DUF4792), and Respiratory burst
A0A2P6PDA2, A0A2P6Q5T2, A0A2P6QWN0, A0A2P6QWN8, A0A2P6R1T9, A0A2P6RCJ2 -> Mixed, incl. Adenylate kinase, and Glycolipid transfer protein domain
A0A2P6PWG6, A0A2P6Q1F5, A0A2P6Q6C7, A0A2P6RM00, A0A2P6RPB5, A0A2P6RPR8, A0A2P6RYH2 -> Mixed, incl. PHAF1/Protein broad-minded, and Branched-chain amino acid transmembrane transporter activity
A0A2P6PFY8, A0A2P6PLE3, A0A2P6PS92, A0A2P6PYU2, A0A2P6Q6I6, A0A2P6R3K6, A0A2P6R401, A0A2P6RGH2, A0A2P6RS67, A0A2P6SA15 -> E3 ubiquitin-protein ligase PUB22/23/24-like, and Methyltransferase (Class A)
A0A2P6PS92, A0A2P6Q6I6, A0A2P6R401, A0A2P6RS67, A0A2P6SA15 -> Mixed, incl. Radical SAM superfamily, and Sterol desaturase Scs7
A0A2P6P416, A0A2P6PEV9, A0A2P6PEW0, A0A2P6PGU5, A0A2P6PQD9, A0A2P6PUP4, A0A2P6PYX7, A0A2P6Q0Y9, A0A2P6Q1L4, A0A2P6Q244, A0A2P6Q3U9, A0A2P6Q3V1, A0A2P6Q488, A0A2P6Q558, A0A2P6QAI5, A0A2P6QFK4, A0A2P6QGV9, A0A2P6QSS5, A0A2P6R8Q1, A0A2P6R952, A0A2P6R9Y0, A0A2P6RIT0, A0A2P6RNG8, A0A2P6RU70, A0A2P6RUA2, A0A2P6S0F5, A0A2P6SIM8, A0A2P6SJT9, A0A2P6SJV7, A0A2P6SL80, A0A2P6SP91 -> Mixed, incl. CTLH/CRA C-terminal to LisH motif domain, and Yippee family
A0A2P6P416, A0A2P6PEV9, A0A2P6PEW0, A0A2P6PGU5, A0A2P6PQD9, A0A2P6PUP4, A0A2P6PYX7, A0A2P6Q0Y9, A0A2P6Q244, A0A2P6Q3U9, A0A2P6Q3V1, A0A2P6Q488, A0A2P6QAI5, A0A2P6QFK4, A0A2P6QGV9, A0A2P6R8Q1, A0A2P6R952, A0A2P6R9Y0, A0A2P6RIT0, A0A2P6RNG8, A0A2P6S0F5, A0A2P6SJT9, A0A2P6SJV7, A0A2P6SL80, A0A2P6SP91 -> CTLH/CRA C-terminal to LisH motif domain, and Yippee family
A0A2P6PEV9, A0A2P6PEW0, A0A2P6PGU5, A0A2P6PQD9, A0A2P6PUP4, A0A2P6PYX7, A0A2P6Q3U9, A0A2P6Q3V1, A0A2P6Q488, A0A2P6QFK4, A0A2P6QGV9, A0A2P6R9Y0, A0A2P6RNG8, A0A2P6S0F5, A0A2P6SJT9, A0A2P6SJV7, A0A2P6SL80 -> Mixed, incl. CTLH/CRA C-terminal to LisH motif domain, and Yippee family
A0A2P6PEV9, A0A2P6PEW0, A0A2P6PGU5, A0A2P6PQD9, A0A2P6PUP4, A0A2P6Q3V1, A0A2P6QFK4, A0A2P6QGV9, A0A2P6R9Y0, A0A2P6RNG8, A0A2P6S0F5, A0A2P6SJT9 -> Mixed, incl. CTLH/CRA C-terminal to LisH motif domain, and Heterochromatin assembly by small RNA
A0A2P6PEW0, A0A2P6PQD9, A0A2P6PUP4, A0A2P6QFK4, A0A2P6R9Y0, A0A2P6RNG8 -> CTLH/CRA C-terminal to LisH motif domain, and Heterochromatin assembly by small RNA
A0A2P6Q1L4, A0A2P6Q558, A0A2P6QSS5, A0A2P6RU70, A0A2P6SIM8 -> Mixed, incl. Yippee family, and Domain of unknown function DUF630
A0A2P6P3W0, A0A2P6PDZ5, A0A2P6PHJ2, A0A2P6PR31, A0A2P6PTS6, A0A2P6PVJ2, A0A2P6PXG4, A0A2P6Q797, A0A2P6QAI2, A0A2P6QDV3, A0A2P6QL76, A0A2P6QQ31, A0A2P6QTH9, A0A2P6QUB6, A0A2P6R0H9, A0A2P6R2Z3, A0A2P6R5U9, A0A2P6R6U7, A0A2P6R8P9, A0A2P6R9C5, A0A2P6R9K5, A0A2P6RBR6, A0A2P6RG85, A0A2P6RHP8, A0A2P6RXZ7, A0A2P6S4C2, A0A2P6SK58, A0A2P6SKV6, A0A2P6SKX0 -> Mixed, incl. PRA1 family protein, and Yip1 domain
A0A2P6PDZ5, A0A2P6PR31, A0A2P6PTS6, A0A2P6PVJ2, A0A2P6QAI2, A0A2P6QDV3, A0A2P6QL76, A0A2P6QQ31, A0A2P6QTH9, A0A2P6QUB6, A0A2P6R2Z3, A0A2P6R5U9, A0A2P6R6U7, A0A2P6R8P9, A0A2P6R9K5, A0A2P6RBR6, A0A2P6RG85, A0A2P6RHP8, A0A2P6RXZ7, A0A2P6S4C2, A0A2P6SKV6, A0A2P6SKX0 -> Mixed, incl. PRA1 family protein, and Yip1 domain
A0A2P6PDZ5, A0A2P6PTS6, A0A2P6QTH9, A0A2P6QUB6, A0A2P6R2Z3, A0A2P6R6U7, A0A2P6RBR6, A0A2P6RG85, A0A2P6S4C2, A0A2P6SKV6, A0A2P6SKX0 -> Yip1 domain, and Yif1 family
A0A2P6PDZ5, A0A2P6QTH9, A0A2P6R6U7, A0A2P6S4C2, A0A2P6SKV6 -> Yip1 domain, and Protein secretion
A0A2P6PTS6, A0A2P6QUB6, A0A2P6RBR6, A0A2P6RG85, A0A2P6SKX0 -> Yif1 family, and Protein Yip1/4-like
A0A2P6QAI2, A0A2P6QL76, A0A2P6R5U9, A0A2P6R9K5, A0A2P6RXZ7 -> PRA1 family protein
A0A2P6P3W0, A0A2P6PXG4, A0A2P6Q797, A0A2P6R0H9, A0A2P6R9C5 -> Protein kish, and Yos1-like
A0A2P6PSP6, A0A2P6QKG8, A0A2P6QWH5, A0A2P6QX80, A0A2P6SIR7, A0A2P6SLH8 -> Mixed, incl. Borate transport, and PRA1 family protein
A0A2P6P1Q5, A0A2P6P7P0, A0A2P6PC71, A0A2P6PDS6, A0A2P6PFU4, A0A2P6PG59, A0A2P6PID2, A0A2P6PP78, A0A2P6PT99, A0A2P6PTG4, A0A2P6PXE1, A0A2P6PYI9, A0A2P6Q0U0, A0A2P6Q161, A0A2P6Q182, A0A2P6Q422, A0A2P6QR85, A0A2P6QTZ2, A0A2P6QU44, A0A2P6QWD2, A0A2P6R0E5, A0A2P6R296, A0A2P6R2A5, A0A2P6R3Q7, A0A2P6R862, A0A2P6RHA5, A0A2P6RKP5, A0A2P6RKR9, A0A2P6RNX2, A0A2P6RPA4, A0A2P6RQJ2, A0A2P6S342, A0A2P6S3W9, A0A2P6SDS3, A0A2P6SDT2, A0A2P6SE21, A0A2P6SFF5, A0A2P6SGU5, A0A2P6SIZ1, A0A2P6SKN9, A0A2P6SP67 -> Mixed, incl. Tubulin complex assembly, and ELMO domain
A0A2P6P1Q5, A0A2P6P7P0, A0A2P6PC71, A0A2P6PDS6, A0A2P6PFU4, A0A2P6PG59, A0A2P6PID2, A0A2P6PP78, A0A2P6PT99, A0A2P6PTG4, A0A2P6PXE1, A0A2P6PYI9, A0A2P6Q0U0, A0A2P6Q422, A0A2P6QR85, A0A2P6QTZ2, A0A2P6QU44, A0A2P6QWD2, A0A2P6R0E5, A0A2P6R296, A0A2P6R2A5, A0A2P6R3Q7, A0A2P6RHA5, A0A2P6RNX2, A0A2P6RPA4, A0A2P6RQJ2, A0A2P6S342, A0A2P6S3W9, A0A2P6SDS3, A0A2P6SDT2, A0A2P6SE21, A0A2P6SFF5, A0A2P6SGU5, A0A2P6SKN9, A0A2P6SP67 -> Mixed, incl. Tubulin complex assembly, and ELMO domain
A0A2P6P1Q5, A0A2P6P7P0, A0A2P6PC71, A0A2P6PDS6, A0A2P6PFU4, A0A2P6PID2, A0A2P6PP78, A0A2P6PT99, A0A2P6PTG4, A0A2P6PYI9, A0A2P6QR85, A0A2P6QTZ2, A0A2P6QU44, A0A2P6QWD2, A0A2P6R0E5, A0A2P6R3Q7, A0A2P6RQJ2, A0A2P6S342, A0A2P6SDS3, A0A2P6SDT2, A0A2P6SE21, A0A2P6SKN9 -> Mixed, incl. Tubulin complex assembly, and Ubiquitin-like domain
A0A2P6PDS6, A0A2P6PFU4, A0A2P6PID2, A0A2P6PP78, A0A2P6PT99, A0A2P6QWD2, A0A2P6RQJ2, A0A2P6SDS3, A0A2P6SDT2, A0A2P6SE21 -> Tubulin complex assembly
